Organism: Gymnorhina tibicen. Proteins placed by automatic annotation (unreviewed entries).

Sub-pathway: creatine from L-arginine and glycine
Step 1 of 2: glycine amidinotransferase (EC 2.1.4.1). Genes: Gatm (GYMTIB_R12271, A0A7L1AA43)
  L-arginine + glycine = guanidinoacetate + L-ornithine [RHEA:13201]

Pathway: creatine biosynthesis (amine and polyamine biosynthesis) in Gymnorhina tibicen.
